Cardiac Form of Generalized Glycogenosis
Mus musculus, Rat Genome Database disease ontology annotations

Identifier: DOID:9001828
Synonyms: cardiomegalia glycogenica diffusa; generalized glycogenosis, cardiac form
Parent terms: is a glycogen storage disease II
Evidence codes: ISO sequence orthology

Genes annotated directly (1):
- Gaa (glucosidase, alpha, acid): ISO from ClinVar PMID:10737124
